Organism: Homo sapiens
Evidence: text mining, prediction, high-throughput screens or automatic expansion of pathway diagrams; not curated as such by hand

Text-mined or predicted regulation:
- Transcription factors without a cited paper, each regulates transcription of [this gene product]: E2F4 [ARACNe-GTEx, PAZAR, DoRothEA confidence D]; EGR1, FOS, FOXA1, HNF4A, MITF, STAT1, TFAP2C [PAZAR, DoRothEA confidence D]

Intercellular roles and location: intracellular

Target: ZBED4
Identifier: O75132
Protein name: Zinc finger BED domain-containing protein 4